Valine, leucine and isoleucine biosynthesis - Leptospira noguchii
KEGG pathway lno00290
Organism: Leptospira noguchii (Prokaryotes > Bacteria > Spirochaetota > Leptospira)
Derived from the reference map by orthology, which does not show that the pathway is active here.
Class: Metabolism > Amino acid metabolism

Valine/isoleucine biosynthesis, pyruvate => valine / 2-oxobutanoate => isoleucine (module M00019, complete in this genome)
1) Pyruvate => (S)-2-Acetolactate. (S)-2-Acetolactate + CO2 <=> 2 Pyruvate (R00226, EC 2.2.1.6). Catalysed by acetolactate synthase I/II/III large subunit: ilvB (MAL08_11775); acetolactate synthase I/III small subunit: ilvN (MAL08_11770).
2) (S)-2-Acetolactate <=> 3-Hydroxy-3-methyl-2-oxobutanoic acid (R05071, EC 1.1.1.86). Catalysed by ketol-acid reductoisomerase: ilvC (MAL08_17220).
3) 3-Hydroxy-3-methyl-2-oxobutanoic acid <=> (R)-2,3-Dihydroxy-3-methylbutanoate. (R)-2,3-Dihydroxy-3-methylbutanoate + NADP+ <=> 3-Hydroxy-3-methyl-2-oxobutanoic acid + NADPH + H+ (R04440, EC 1.1.1.86). Catalysed by ketol-acid reductoisomerase: ilvC.
  Alternative to steps 2-3: (S)-2-Acetolactate => (R)-2,3-Dihydroxy-3-methylbutanoate. (R)-2,3-Dihydroxy-3-methylbutanoate + NADP+ <=> (S)-2-Acetolactate + NADPH + H+ (R04439, EC 1.1.1.86). Catalysed by ketol-acid reductoisomerase: ilvC.
4) (R)-2,3-Dihydroxy-3-methylbutanoate => 3-Methyl-2-oxobutanoic acid. (R)-2,3-Dihydroxy-3-methylbutanoate <=> 3-Methyl-2-oxobutanoic acid + H2O (R04441, EC 4.2.1.9). Catalysed by dihydroxy-acid dehydratase: ilvD (MAL08_05745).
5) 3-Methyl-2-oxobutanoic acid => L-Valine. L-Valine + 2-Oxoglutarate <=> 3-Methyl-2-oxobutanoic acid + L-Glutamate (R01214, EC 2.6.1.42). Catalysed by branched-chain amino acid aminotransferase: MAL08_17705.
6) New starting compound: 2-Oxobutanoate => (S)-2-Aceto-2-hydroxybutanoate. Pyruvate + 2-Oxobutanoate <=> (S)-2-Aceto-2-hydroxybutanoate + CO2 (R08648, EC 2.2.1.6). Catalysed by acetolactate synthase I/II/III large subunit: ilvB; acetolactate synthase I/III small subunit: ilvN.
7) (S)-2-Aceto-2-hydroxybutanoate <=> (R)-3-Hydroxy-3-methyl-2-oxopentanoate (R05069, EC 1.1.1.86). Catalysed by ketol-acid reductoisomerase: ilvC.
8) (R)-3-Hydroxy-3-methyl-2-oxopentanoate <=> (R)-2,3-Dihydroxy-3-methylpentanoate. (R)-2,3-Dihydroxy-3-methylpentanoate + NADP+ <=> (R)-3-Hydroxy-3-methyl-2-oxopentanoate + NADPH + H+ (R05068, EC 1.1.1.86). Catalysed by ketol-acid reductoisomerase: ilvC.
9) (R)-2,3-Dihydroxy-3-methylpentanoate => (S)-3-Methyl-2-oxopentanoic acid. (R)-2,3-Dihydroxy-3-methylpentanoate <=> (S)-3-Methyl-2-oxopentanoic acid + H2O (R05070, EC 4.2.1.9). Catalysed by dihydroxy-acid dehydratase: ilvD.
10) (S)-3-Methyl-2-oxopentanoic acid => L-Isoleucine. L-Isoleucine + 2-Oxoglutarate <=> (S)-3-Methyl-2-oxopentanoic acid + L-Glutamate (R02199, EC 2.6.1.42). Catalysed by branched-chain amino acid aminotransferase: MAL08_17705.

Isoleucine biosynthesis, pyruvate => 2-oxobutanoate (module M00535, complete in this genome)
1) Pyruvate => (R)-2-Methylmalate. Acetyl-CoA + Pyruvate + H2O <=> (R)-2-Methylmalate + CoA (R07399, EC 2.3.3.21). Catalysed by (R)-citramalate synthase: MAL08_10085.
2) (R)-2-Methylmalate => 2-Methylmaleate. (R)-2-Methylmalate <=> 2-Methylmaleate + H2O (R03896, EC 4.2.1.35). Catalysed by 3-isopropylmalate/(R)-2-methylmalate dehydratase large subunit: leuC (MAL08_09750), leuC (MAL08_13140); 3-isopropylmalate/(R)-2-methylmalate dehydratase small subunit: leuD (MAL08_09745), leuD (MAL08_13135).
3) 2-Methylmaleate => D-erythro-3-Methylmalate. 2-Methylmaleate + H2O <=> D-erythro-3-Methylmalate (R03898, EC 4.2.1.35). Catalysed by 3-isopropylmalate/(R)-2-methylmalate dehydratase large subunit: leuC; 3-isopropylmalate/(R)-2-methylmalate dehydratase small subunit: leuD.
4) D-erythro-3-Methylmalate => 2-Oxobutanoate. 2-Oxobutanoate + CO2 + NADH + H+ <=> D-erythro-3-Methylmalate + NAD+ (R00994, EC 1.1.1.85). Catalysed by 3-isopropylmalate dehydrogenase: leuB (MAL08_09495).

Leucine biosynthesis, 2-oxoisovalerate => 2-oxoisocaproate (module M00432, complete in this genome)
1) 3-Methyl-2-oxobutanoic acid + Acetyl-CoA => alpha-Isopropylmalate. alpha-Isopropylmalate + CoA <=> Acetyl-CoA + 3-Methyl-2-oxobutanoic acid + H2O (R01213, EC 2.3.3.13). Catalysed by 2-isopropylmalate synthase: MAL08_02820.
2) alpha-Isopropylmalate <=> (2R,3S)-3-Isopropylmalate. alpha-Isopropylmalate <=> 2-Isopropylmaleate + H2O (R03968, EC 4.2.1.33). Catalysed by 3-isopropylmalate/(R)-2-methylmalate dehydratase large subunit: leuC; 3-isopropylmalate/(R)-2-methylmalate dehydratase small subunit: leuD. Then: (2R,3S)-3-Isopropylmalate <=> 2-Isopropylmaleate + H2O (R04001, EC 4.2.1.33). Catalysed by 3-isopropylmalate/(R)-2-methylmalate dehydratase large subunit: leuC; 3-isopropylmalate/(R)-2-methylmalate dehydratase small subunit: leuD.
3) (2R,3S)-3-Isopropylmalate => 4-Methyl-2-oxopentanoate. (2R,3S)-3-Isopropylmalate + NAD+ <=> (2S)-2-Isopropyl-3-oxosuccinate + NADH + H+ (R04426, EC 1.1.1.85). Catalysed by 3-isopropylmalate dehydrogenase: leuB. Then: 4-Methyl-2-oxopentanoate + CO2 <=> (2S)-2-Isopropyl-3-oxosuccinate (R01652). Non-enzymatic.

Further reactions
  3-Methyl-2-oxobutanoic acid <=> L-Valine. L-Valine + Pyruvate <=> 3-Methyl-2-oxobutanoic acid + L-Alanine (R01215, EC 2.6.1.66). Catalysed by valine--pyruvate aminotransferase: MAL08_00765.
  L-Leucine <=> 4-Methyl-2-oxopentanoate. L-Leucine + 2-Oxoglutarate <=> 4-Methyl-2-oxopentanoate + L-Glutamate (R01090, EC 2.6.1.42). Catalysed by branched-chain amino acid aminotransferase: MAL08_17705.

Modules complete in this genome
  Valine/isoleucine biosynthesis, pyruvate => valine / 2-oxobutanoate => isoleucine (M00019)
  Isoleucine biosynthesis, pyruvate => 2-oxobutanoate (M00535)
  Leucine biosynthesis, 2-oxoisovalerate => 2-oxoisocaproate (M00432)
